Tetrahydrofolate biosynthesis in Rahnella aquatilis CIP 78.65 = ATCC 33071

Class: Cofactor biosynthesis. Proteins placed by automatic annotation (unreviewed entries).

Sub-pathway: 2-amino-4-hydroxy-6-hydroxymethyl-7,8-dihydropteridine diphosphate from 7,8-dihydroneopterin triphosphate
Step 3 of 4: dihydroneopterin aldolase (EC 4.1.2.25); 7,8-dihydroneopterin epimerase (EC 5.1.99.8). Genes: Rahaq2_0638 (H2IUH0)
  7,8-dihydroneopterin = 6-hydroxymethyl-7,8-dihydropterin + glycolaldehyde [RHEA:10540]
  7,8-dihydroneopterin = 7,8-dihydromonapterin [RHEA:45328]

Sub-pathway: 7,8-dihydrofolate from 2-amino-4-hydroxy-6-hydroxymethyl-7,8-dihydropteridine diphosphate and 4-aminobenzoate
Step 1 of 2: dihydropteroate synthase (EC 2.5.1.15). Genes: Rahaq2_0507 (H2ISX2)
  (7,8-dihydropterin-6-yl)methyl diphosphate + 4-aminobenzoate = 7,8-dihydropteroate + diphosphate [RHEA:19949]
Step 2 of 2: tetrahydrofolate synthase (EC 6.3.2.17); dihydrofolate synthase (EC 6.3.2.12). Genes: Rahaq2_1305 (H2IP06)
  (6S)-5,6,7,8-tetrahydrofolyl-(gamma-L-Glu)(n) + L-glutamate + ATP = (6S)-5,6,7,8-tetrahydrofolyl-(gamma-L-Glu)(n+1) + ADP + phosphate + H(+) [RHEA:10580]
  7,8-dihydropteroate + L-glutamate + ATP = 7,8-dihydrofolate + ADP + phosphate + H(+) [RHEA:23584]
  10-formyltetrahydrofolyl-(gamma-L-Glu)(n) + L-glutamate + ATP = 10-formyltetrahydrofolyl-(gamma-L-Glu)(n+1) + ADP + phosphate + H(+) [RHEA:51904]
  (6R)-5,10-methylenetetrahydrofolyl-(gamma-L-Glu)(n) + L-glutamate + ATP = (6R)-5,10-methylenetetrahydrofolyl-(gamma-L-Glu)(n+1) + ADP + phosphate + H(+) [RHEA:51912]

Sub-pathway: 5,6,7,8-tetrahydrofolate from 7,8-dihydrofolate
Step 1 of 1: dihydrofolate reductase (EC 1.5.1.3). Genes: Rahaq2_3864 (H2IRT9)
  (6S)-5,6,7,8-tetrahydrofolate + NADP(+) = 7,8-dihydrofolate + NADPH + H(+) [RHEA:15009]

Not placed at a step:
Other members. Genes: Rahaq2_3753 (H2IQA0)
